Organism: Limosa lapponica baueri. Proteins placed by automatic annotation (unreviewed entries).

Sub-pathway: D-fructose 6-phosphate from N-acetylneuraminate
Step 4 of 5: N-acetylglucosamine-6-phosphate deacetylase (EC 3.5.1.25). Genes: llap_5727 (A0A2I0UD38)
  N-acetyl-D-glucosamine 6-phosphate + H2O = D-glucosamine 6-phosphate + acetate [RHEA:22936]

Pathway: N-acetylneuraminate degradation (amino-sugar metabolism) in Limosa lapponica baueri.
